EMBL GEMs Psychroserpens damuponensis JCM 17632: Transport, Outer Membrane Porin
Organism: Psychroserpens damuponensis JCM 17632
59 reactions and 2 genes.
The model file names no subsystems; reactions are grouped by the subsystem or pathway that their identifiers have in BiGG, VMH, KEGG or MetaCyc, so a group may be only a fragment of its pathway.

1. LalaDgluMdapDala (pentapeptide) transport via diffusion (extracellular to periplasm) (4PEPTtex)
   L-alanine-D-glutamate-meso-2,6-diaminoheptanedioate-D-alanine [extracellular space] <-> L-alanine-D-glutamate-meso-2,6-diaminoheptanedioate-D-alanine [periplasm]

2. Acetate transport via diffusion (extracellular to periplasm) (ACtex)
   Acetate [extracellular space] <-> Acetate [periplasm]
   Genes: WP_040279496.1 or WP_040280601.1

3. D-alanyl-D-alanine (DalaDala) transport via diffusion (extracellular to periplasm) (ALAALAtex)
   D-Alanyl-D-alanine [extracellular space] <-> D-Alanyl-D-alanine [periplasm]

4. GlcNAc-anhMurNAc transport via diffusion (extracellular to periplasm) (ANHGMtex)
   N-Acetyl-D-glucosamine(anhydrous)N-Acetylmuramic acid [extracellular space] <-> N-Acetyl-D-glucosamine(anhydrous)N-Acetylmuramic acid [periplasm]

5. L-asparagine transport via diffusion (extracellular to periplasm) (ASNtex)
   L-Asparagine [extracellular space] <-> L-Asparagine [periplasm]

6. Arsenite transport via diffusion (extracellular to periplasm) (ASO3tex)
   Arsenite [extracellular space] <-> Arsenite [periplasm]

7. Butyrate transport via diffusion (extracellular to periplasm) (BUTtex)
   Butyrate (n-C4:0) [extracellular space] <-> Butyrate (n-C4:0) [periplasm]
   Genes: WP_040279496.1 or WP_040280601.1

8. Calcium (Ca+2) transport via diffusion (extracellular to periplasm) (CA2tex), EC 3.6.3.8
   Calcium [extracellular space] <-> Calcium [periplasm]
   Genes: WP_040279496.1 or WP_040280601.1

9. Cadmium (Cd+2) transport via diffusion (extracellular to periplasm) (CD2tex)
   Cadmium [extracellular space] <-> Cadmium [periplasm]
   Genes: WP_040279496.1 or WP_040280601.1

10. Chloride (Cl-1) transport via diffusion (extracellular to periplasm) (CLtex)
   Chloride [extracellular space] <-> Chloride [periplasm]
   Genes: WP_040279496.1 or WP_040280601.1

11. CO2 transport via diffusion (extracellular to periplasm) (CO2tex)
   CO2 [extracellular space] <-> CO2 [periplasm]
   Genes: WP_040279496.1 or WP_040280601.1

12. Copper (Cu+2) transport via diffusion (extracellular to periplasm) (CU2tex)
   Cu2+ [extracellular space] <-> Cu2+ [periplasm]
   Genes: WP_040279496.1 or WP_040280601.1

13. L-cysteine transport via diffusion (extracellular to periplasm) (CYStex)
   L-Cysteine [extracellular space] <-> L-Cysteine [periplasm]

14. D-Alanine transport via diffusion (extracellular to periplasm) (DALAtex)
   D-Alanine [extracellular space] <-> D-Alanine [periplasm]

15. Decanoate transport via diffusion (extracellular to periplasm) (DCAtex)
   Decanoate (n-C10:0) [extracellular space] <-> Decanoate (n-C10:0) [periplasm]

16. Ethanol transport via diffusion (extracellular to periplasm) (ETOHtex)
   Ethanol [extracellular space] <-> Ethanol [periplasm]
   Genes: WP_040279496.1 or WP_040280601.1

17. Iron (II) transport via diffusion (extracellular to periplasm) (FE2tex)
   Fe2+ [extracellular space] <-> Fe2+ [periplasm]
   Genes: WP_040279496.1 or WP_040280601.1

18. Iron (III) transport via diffusion (extracellular to periplasm) (FE3tex)
   Fe3+ [extracellular space] <-> Fe3+ [periplasm]
   Genes: WP_040279496.1 or WP_040280601.1

19. Formate transport via diffusion (extracellular to periplasm) (FORtex)
   Formate [extracellular space] <-> Formate [periplasm]
   Genes: WP_040279496.1 or WP_040280601.1

20. D-glucose 1-phosphate transport via diffusion (G1Ptex)
   D-Glucose 1-phosphate [extracellular space] <-> D-Glucose 1-phosphate [periplasm]

21. Glycero-3-phosphoethanolamine transport via diffusion (extracellular to periplasm) (G3PEtex)
   Sn-Glycero-3-phosphoethanolamine [extracellular space] <-> Sn-Glycero-3-phosphoethanolamine [periplasm]

22. D-galactose 1-phosphate transport via diffusion (extracellular to periplasm) (GAL1Ptex)
   Alpha-D-Galactose 1-phosphate [extracellular space] <-> Alpha-D-Galactose 1-phosphate [periplasm]

23. D-galactose transport via diffusion (extracellular to periplasm) (GALtex)
   D-Galactose [extracellular space] <-> D-Galactose [periplasm]

24. D-galacturonate transport via diffusion (extracellular to periplasm) (GALURtex)
   D-Galacturonate [extracellular space] <-> D-Galacturonate [periplasm]
   Genes: WP_040279496.1 or WP_040280601.1

25. Glucose transport via diffusion (extracellular to periplasm) (GLCtex)
   D-Glucose [extracellular space] <-> D-Glucose [periplasm]

26. D-glucuronat transport via diffusion (extracellular to periplasm) (GLCURtex)
   D-Glucuronate [extracellular space] <-> D-Glucuronate [periplasm]
   Genes: WP_040279496.1 or WP_040280601.1

27. L-glutamine transport via diffusion (extracellular to periplasm) (GLNtex)
   L-Glutamine [extracellular space] <-> L-Glutamine [periplasm]

28. Glycerol transport via diffusion (extracellular to periplasm) (GLYCtex)
   Glycerol [extracellular space] <-> Glycerol [periplasm]
   Genes: WP_040279496.1 or WP_040280601.1

29. H2O transport via diffusion (extracellular to periplasm) (H2Otex)
   H2O [extracellular space] <-> H2O [periplasm]
   Genes: WP_040279496.1 or WP_040280601.1 (can also be spontaneous)

30. Hydrogen transport via diffusion (extracellular to periplasm) (H2tex)
   H2 [extracellular space] <-> H2 [periplasm]
   Genes: WP_040279496.1 or WP_040280601.1

31. Proton transport via diffusion (extracellular to periplasm) (Htex)
   H+ [extracellular space] <-> H+ [periplasm]
   Genes: WP_040279496.1 or WP_040280601.1

32. Hexanoate transport via diffusion (extracellular to periplasm) (HXAtex)
   Hexanoate (n-C6:0) [extracellular space] <-> Hexanoate (n-C6:0) [periplasm]

33. Hypoxanthine transport via diffusion (extracellular to periplasm) (HYXNtex)
   Hypoxanthine [extracellular space] <-> Hypoxanthine [periplasm]
   Genes: WP_040279496.1 or WP_040280601.1

34. L-isoleucine transport via diffusion (extracellular to periplasm) (ILEtex)
   L-Isoleucine [extracellular space] <-> L-Isoleucine [periplasm]
   Genes: WP_040279496.1 or WP_040280601.1

35. Inositol transport via diffusion (extracellular to periplasm) (INSTtex)
   Myo-Inositol [extracellular space] <-> Myo-Inositol [periplasm]

36. Potassium transport via diffusion (extracellular to periplasm) (Ktex)
   Potassium [extracellular space] <-> Potassium [periplasm]
   Genes: WP_040279496.1 or WP_040280601.1

37. L-alanyl-L-glutamate transport via diffusion (extracellular to periplasm) (LALALGLUtex)
   L-alanine-L-glutamate [extracellular space] <-> L-alanine-L-glutamate [periplasm]

38. Lactose transport via diffusion (extracellular to periplasm) (LCTStex)
   Lactose [extracellular space] <-> Lactose [periplasm]

39. L-leucine transport via diffusion (extracellular to periplasm) (LEUtex)
   L-Leucine [extracellular space] <-> L-Leucine [periplasm]
   Genes: WP_040279496.1 or WP_040280601.1

40. L-lysine transport via diffusion (extracellular to periplasm) (LYStex)
   L-Lysine [extracellular space] <-> L-Lysine [periplasm]
   Genes: WP_040279496.1 or WP_040280601.1

41. Methanol transport via diffusion (extracellular to periplasm) (MEOHtex)
   Methanol [extracellular space] <-> Methanol [periplasm]
   Genes: WP_040279496.1 or WP_040280601.1

42. Magnesium (Mg+2) transport via diffusion (extracellular to periplasm) (MG2tex)
   Magnesium [extracellular space] <-> Magnesium [periplasm]
   Genes: WP_040279496.1 or WP_040280601.1

43. Sodium transport via diffusion (extracellular to periplasm) (NAtex)
   Sodium [extracellular space] <-> Sodium [periplasm]
   Genes: WP_040279496.1 or WP_040280601.1

44. Ammonia transport via diffusion (extracellular to periplasm) (NH4tex)
   Ammonium [extracellular space] <-> Ammonium [periplasm]
   Genes: WP_040279496.1 or WP_040280601.1 (can also be spontaneous)

45. Nickel transport via diffusion (extracellular to periplasm) (NI2tex)
   Nickel [extracellular space] <-> Nickel [periplasm]
   Genes: WP_040279496.1 or WP_040280601.1

46. Nitrite transport via diffusion (extracellular to periplasm) (NO2tex)
   Nitrite [extracellular space] <-> Nitrite [periplasm]
   Genes: WP_040279496.1 or WP_040280601.1

47. Nitrate transport via diffusion (extracellular to periplasm) (NO3tex)
   Nitrate [extracellular space] <-> Nitrate [periplasm]
   Genes: WP_040279496.1 or WP_040280601.1

48. Octanoate transport via diffusion (extracellular to periplasm) (OCTAtex)
   Octanoate (n-C8:0) [extracellular space] <-> Octanoate (n-C8:0) [periplasm]

49. Phosphate transport via diffusion (extracellular to periplasm) (PItex)
   Phosphate [extracellular space] <-> Phosphate [periplasm]
   Genes: WP_040279496.1 or WP_040280601.1

50. Propionate transport via diffusion (PPAtex)
   Propionate (n-C3:0) [extracellular space] <-> Propionate (n-C3:0) [periplasm]
   Genes: WP_040279496.1 or WP_040280601.1

51. L-Prolinylglycine transport via diffusion (extracellular to periplasm) (PROGLYtex)
   L-Prolinylglycine [extracellular space] <-> L-Prolinylglycine [periplasm]

52. Putrescine transport via diffusion (extracellular to periplasm) (PTRCtex)
   Putrescine [extracellular space] <-> Putrescine [periplasm]

53. Pyruvate transport via diffusion (extracellular to periplasm) (PYRtex)
   Pyruvate [extracellular space] <-> Pyruvate [periplasm]
   Genes: WP_040279496.1 or WP_040280601.1

54. Ribose transport via diffusion (extracellular to periplasm) (RIBtex)
   D-Ribose [extracellular space] <-> D-Ribose [periplasm]

55. Sulfate transport via diffusion (extracellular to periplasm) (SO4tex)
   Sulfate [extracellular space] <-> Sulfate [periplasm]
   Genes: WP_040279496.1 or WP_040280601.1

56. Taurine transport via diffusion (extracellular to periplasm) (TAURtex)
   Taurine [extracellular space] <-> Taurine [periplasm]
   Genes: WP_040279496.1 or WP_040280601.1

57. L-valine transport via diffusion (extracellular to periplasm) (VALtex)
   L-Valine [extracellular space] <-> L-Valine [periplasm]
   Genes: WP_040279496.1 or WP_040280601.1

58. D-xylose transport via diffusion (extracellular to periplasm) (XYLtex)
   D-Xylose [extracellular space] <-> D-Xylose [periplasm]

59. Zinc (Zn+2) transport via diffusion (extracellular to periplasm) (Zn2tex)
   Zinc [extracellular space] <-> Zinc [periplasm]
   Genes: WP_040279496.1 or WP_040280601.1